Histidine metabolism in Felis catus
Subsystem of 9685 (GEMsforTrophicLevels), a genome-scale metabolic model of Felis catus. It holds 20 reactions and 50 genes.

1. HMR_4426, EC 2.3.1.88
   acetylcarnosine + CoA + H+ <-> acetyl-CoA + carnosine  (cytosol)
   Genes: ENSFCAG00000023358 or ENSFCAG00000025080 or ENSFCAG00000028113 or ENSFCAG00000028705
   Evidence: PMID 9916263, 11390029, 1127438

2. HMR_5338, EC 2.3.1.199
   acetyl-CoA + S-[2-carboxy-1-(1H-imidazol-4-yl)ethyl]-L-cysteine -> CoA + H+ + N-acetyl-S-[2-carboxy-1-(1H-imidazol-4-yl)ethyl]-L-cysteine  (cytosol)
   Genes: ENSFCAG00000000586 or ENSFCAG00000015113 or ENSFCAG00000030739 or ENSFCAG00000037848 or ENSFCAG00000039104
   Evidence: PMID 8898873, 11669511

3. HMR_5339, EC 3.5.1.-
   H2O + N-acetyl-S-[2-carboxy-1-(1H-imidazol-4-yl)ethyl]-L-cysteine <-> acetate + S-[2-carboxy-1-(1H-imidazol-4-yl)ethyl]-L-cysteine  (cytosol)
   Genes: ENSFCAG00000002668 or ENSFCAG00000003185 or ENSFCAG00000007807 or ENSFCAG00000012373 or ENSFCAG00000014140 or ENSFCAG00000015339 or ENSFCAG00000026646 or ENSFCAG00000030125 or ENSFCAG00000031003 or ENSFCAG00000031199 or ENSFCAG00000032336 or ENSFCAG00000033400 or ENSFCAG00000046598
   Evidence: PMID 11669511, 8898873

4. HMR_5336, EC 3.5.1.-
   2 H2O + S-[2-carboxy-1-(1H-imidazol-4-yl)ethyl]glutathione <-> glutamate + glycine + S-[2-carboxy-1-(1H-imidazol-4-yl)ethyl]-L-cysteine  (cytosol)
   Genes: ENSFCAG00000002668 or ENSFCAG00000003185 or ENSFCAG00000007807 or ENSFCAG00000012373 or ENSFCAG00000014140 or ENSFCAG00000015339 or ENSFCAG00000026646 or ENSFCAG00000030125 or ENSFCAG00000031003 or ENSFCAG00000031199 or ENSFCAG00000032336 or ENSFCAG00000033400 or ENSFCAG00000046598

5. HMR_4658, EC 2.1.2.5
   5-formiminotetrahydrofolate + glutamate <-> H+ + N-formimino-L-glutamate + THF  (cytosol)
   Genes: ENSFCAG00000014815
   Evidence: PMID 10773664, 13672973, 14697341, 15272307, 7050870, 9677387

6. HMR_5340, EC 3.5.1.-
   H2O + S-[2-carboxy-1-(1H-imidazol-4-yl)ethyl]-L-cysteine -> NH4+ + S-[2-carboxy-1-(1H-imidazol-4-yl)ethyl]-3-thiolactate  (cytosol)
   Genes: ENSFCAG00000002668 or ENSFCAG00000003185 or ENSFCAG00000007807 or ENSFCAG00000012373 or ENSFCAG00000014140 or ENSFCAG00000015339 or ENSFCAG00000026646 or ENSFCAG00000030125 or ENSFCAG00000031003 or ENSFCAG00000031199 or ENSFCAG00000032336 or ENSFCAG00000033400 or ENSFCAG00000046598
   Evidence: PMID 11669511

7. HMR_8786, EC 1.2.1.4, 1.2.1.5
   H2O + imidazole-4-acetaldehyde + NAD+ -> 2 H+ + imidazole-4-acetate + NADH  (mitochondria)
   Genes: ENSFCAG00000002741 or ENSFCAG00000022000 or ENSFCAG00000031152

8. Formation of homocarnosine, EC 6.3.2.11
   4-aminobutyrate + ATP + histidine -> AMP + H+ + homocarnosine + PPi  (cytosol)
   Genes: ENSFCAG00000003394
   Evidence: PMID 448355, 487087

9. Hydrolysis of homocarnosine, EC 3.4.13.18, 3.4.13.20
   H2O + homocarnosine -> 4-aminobutyrate + histidine  (cytosol)
   Genes: ENSFCAG00000008274 or ENSFCAG00000008275
   Evidence: PMID 2334521, 4026801

10. HMR_4428, EC 4.1.1.22, 4.1.1.28
   H+ + histidine -> CO2 + histamine  (cytosol)
   Genes: ENSFCAG00000004538 or ENSFCAG00000012257
   Evidence: PMID 11513473, 6778871

11. HMR_4429, EC 2.1.1.8
   histamine + SAM -> H+ + N-methylhistamine + SAH  (cytosol)
   Genes: ENSFCAG00000022918

12. HMR_4430, EC 1.4.3.4
   H2O + N-methylhistamine + O2 -> H+ + H2O2 + methylimidazole-acetaldehyde + NH3  (cytosol)
   Genes: ENSFCAG00000013085 or ENSFCAG00000013086 or ENSFCAG00000013138 or ENSFCAG00000025774 or ENSFCAG00000031201 or ENSFCAG00000033935

13. HMR_4431, EC 1.2.1.5
   H2O + methylimidazole-acetaldehyde + NAD+ -> 2 H+ + methylimidazoleacetic acid + NADH  (cytosol)
   Genes: ENSFCAG00000005186 or ENSFCAG00000010734 or ENSFCAG00000044091

14. HMR_8783, EC 1.4.3.6, 1.4.3.21, 1.4.3.22
   H2O + histamine + O2 -> H+ + H2O2 + imidazole-4-acetaldehyde + NH3  (cytosol)
   Genes: ENSFCAG00000013138 or ENSFCAG00000025774 or ENSFCAG00000031201 or ENSFCAG00000033935

15. HMR_8784, EC 1.2.1.3
   H2O + imidazole-4-acetaldehyde + NAD+ -> 2 H+ + imidazole-4-acetate + NADH  (cytosol)
   Genes: ENSFCAG00000002741 or ENSFCAG00000004312 or ENSFCAG00000022000 or ENSFCAG00000025303 or ENSFCAG00000031152

16. HMR_4437, EC 4.3.1.3
   histidine -> H+ + NH3 + urocanate  (cytosol)
   Genes: ENSFCAG00000005407
   Evidence: PMID 9432011

17. HMR_4712, EC 4.2.1.49
   H2O + urocanate -> 4-imidazolone-5-propanoate  (cytosol)
   Genes: ENSFCAG00000015746
   Evidence: PMID 14702039

18. HMR_4660, EC 3.5.2.7
   4-imidazolone-5-propanoate + H2O -> H+ + N-formimino-L-glutamate  (cytosol)
   Genes: ENSFCAG00000005404
   Evidence: PMID 13739526, 13914653

19. HMR_5337, EC 2.5.1.-
   GSH + urocanate <-> S-[2-carboxy-1-(1H-imidazol-4-yl)ethyl]glutathione  (cytosol)
   Genes: ENSFCAG00000010334 or ENSFCAG00000012811 or ENSFCAG00000030096 or ENSFCAG00000038736
   Evidence: PMID 11669511

20. Formation of Methyl-Histidine, EC 2.1.1.-
   histidine + SAM <-> H+ + SAH + 3-Methylhistidine  (cytosol)
   Evidence: PMID 21962087

Genes: ENSFCAG00000003394, ENSFCAG00000008274, ENSFCAG00000008275, ENSFCAG00000023358, ENSFCAG00000025080, ENSFCAG00000028113, ENSFCAG00000028705, ENSFCAG00000004538, ENSFCAG00000012257, ENSFCAG00000022918, ENSFCAG00000013085, ENSFCAG00000013086, ENSFCAG00000013138, ENSFCAG00000025774, ENSFCAG00000031201, ENSFCAG00000033935, ENSFCAG00000005186, ENSFCAG00000010734, ENSFCAG00000044091, ENSFCAG00000005407, ENSFCAG00000014815, ENSFCAG00000005404, ENSFCAG00000015746, ENSFCAG00000002668, ENSFCAG00000003185, ENSFCAG00000007807, ENSFCAG00000012373, ENSFCAG00000014140, ENSFCAG00000015339, ENSFCAG00000026646, ENSFCAG00000030125, ENSFCAG00000031003, ENSFCAG00000031199, ENSFCAG00000032336, ENSFCAG00000033400, ENSFCAG00000046598, ENSFCAG00000010334, ENSFCAG00000012811, ENSFCAG00000030096, ENSFCAG00000038736, ENSFCAG00000000586, ENSFCAG00000015113, ENSFCAG00000030739, ENSFCAG00000037848, ENSFCAG00000039104, ENSFCAG00000002741, ENSFCAG00000004312, ENSFCAG00000022000, ENSFCAG00000025303, ENSFCAG00000031152